EMBL GEMs Virgibacillus dokdonensis Marseille P2545: Membrane bioenergetics
Organism: Virgibacillus dokdonensis Marseille P2545
4 reactions and 9 genes.
The model file names no subsystems; reactions are grouped by the subsystem or pathway that their identifiers have in BiGG, VMH, KEGG or MetaCyc, so a group may be only a fragment of its pathway.

1. FMN reductase  NADPH dependent
   FMN + H+ + NADPH → NADP+ + Flavin mononucleotide reduced  (cytosol)
   Genes: WP_077704558.1

2. Menaquinol oxidase  71 protons
   2 H+ [cytosol] + 0.5 O2 [cytosol] + Menaquinol 7 [cytosol] → H2O [cytosol] + 2 H+ [extracellular space] + Menaquinone 7 [cytosol]
   Genes: WP_077705778.1 and WP_077706943.1

3. NADH dehydrogenase  Menaquinone 7  no proton
   H+ + NADH + Menaquinone 7 → NAD+ + Menaquinol 7  (cytosol)
   Genes: WP_077702247.1 or WP_077704603.1

4. Menauinol oxidase  72 protons
   4 H+ [cytosol] + 0.5 O2 [cytosol] + Menaquinol 7 [cytosol] → H2O [cytosol] + 4 H+ [extracellular space] + Menaquinone 7 [cytosol]
   Genes: WP_077702450.1 and WP_077702451.1 and WP_077702452.1 and WP_077702453.1